# Chromatin organisation > post-translational histone modification > histone lysine methylation > JmjC group histone demethylase activities > histone demethylase (PKDM8)

Organism: Cardamine hirsuta
Source: MapMan bin assignment (PLAZA 5.0)

Genes assigned to this bin (1):
- CARHR174520

Identifier: 12.3.3.8.5
Parent bin: Chromatin organisation > post-translational histone modification > histone lysine methylation > JmjC group histone demethylase activities
